Organism: Oryza sativa Japonica Group
Source: MapMan bin assignment (MapMan store resource 541)

Ribosome recycling factor (2):
- LOC4350692 (ABC transporter E family member 2)
- LOC4329031 (ABC transporter E family member 2)

MapMan bin: Protein biosynthesis > translation termination
Identifier: 17.5
Parent bin: Protein biosynthesis
Child terms with annotated genes: Protein biosynthesis > translation termination > ribosome recycling factor (RLI/ABCE) (2)
